Pathway: Pentose phosphate pathway - Pandoraea faecigallinarum
KEGG pathway pfg00030
Organism: Pandoraea faecigallinarum (Prokaryotes > Bacteria > Betaproteobacteria > Pandoraea)
Projected from a reference pathway through KEGG orthologs, so not all of it need apply to this organism.
Class: Metabolism > Carbohydrate metabolism

The pentose phosphate pathway is a process of glucose turnover that produces NADPH as reducing equivalents and pentoses as essential parts of nucleotides. There are two different phases in the pathway. One is irreversible oxidative phase in which glucose-6P is converted to ribulose-5P by oxidative decarboxylation, and NADPH is generated. The other is reversible non-oxidative phase in which phosphorylated sugars are interconverted to generate xylulose-5P, ribulose-5P, and ribose-5P. Phosphoribosyl pyrophosphate (PRPP) formed from ribose-5P is an activated compound used in the biosynthesis of histidine and purine/pyrimidine nucleotides. This pathway map also shows the Entner-Doudoroff pathway where 6-P-gluconate is dehydrated and then cleaved into pyruvate and glyceraldehyde-3P.

Pentose phosphate pathway, non-oxidative phase, fructose-6P => ribose-5P (module M00007, complete in this genome):
1. D-Fructose 6-phosphate + D-Glyceraldehyde 3-phosphate <=> D-Erythrose 4-phosphate + D-Xylulose 5-phosphate (R01067, EC 2.2.1.1). Catalysed by transketolase: AB870_08195.
2. D-Erythrose 4-phosphate + D-Fructose 6-phosphate <=> Sedoheptulose 7-phosphate + D-Glyceraldehyde 3-phosphate. Sedoheptulose 7-phosphate + D-Glyceraldehyde 3-phosphate <=> D-Erythrose 4-phosphate + D-Fructose 6-phosphate (R08575, EC 2.2.1.2). Catalysed by transaldolase: AB870_20970.
3. Sedoheptulose 7-phosphate + D-Glyceraldehyde 3-phosphate <=> D-Ribose 5-phosphate + D-Xylulose 5-phosphate (R01641, EC 2.2.1.1). Catalysed by transketolase: AB870_08195.
4. D-Xylulose 5-phosphate <=> D-Ribulose 5-phosphate. D-Ribulose 5-phosphate <=> D-Xylulose 5-phosphate (R01529, EC 5.1.3.1). Catalysed by ribulose-phosphate 3-epimerase: AB870_08720.
5. D-Ribulose 5-phosphate <=> D-Ribose 5-phosphate. D-Ribose 5-phosphate <=> D-Ribulose 5-phosphate (R01056, EC 5.3.1.6). Catalysed by ribose 5-phosphate isomerase A: AB870_20975.

Entner-Doudoroff pathway, glucose-6P => glyceraldehyde-3P + pyruvate (module M00008, complete in this genome):
1. beta-D-Glucose 6-phosphate => D-Glucono-1,5-lactone 6-phosphate. beta-D-Glucose 6-phosphate + NADP+ <=> D-Glucono-1,5-lactone 6-phosphate + NADPH + H+ (R02736, EC 1.1.1.363, 1.1.1.49). Catalysed by glucose-6-phosphate 1-dehydrogenase: AB870_16905.
2. D-Glucono-1,5-lactone 6-phosphate => 6-Phospho-D-gluconate. D-Glucono-1,5-lactone 6-phosphate + H2O <=> 6-Phospho-D-gluconate (R02035, EC 3.1.1.31). Catalysed by 6-phosphogluconolactonase: AB870_16910.
3. 6-Phospho-D-gluconate => 2-Dehydro-3-deoxy-6-phospho-D-gluconate. 6-Phospho-D-gluconate <=> 2-Dehydro-3-deoxy-6-phospho-D-gluconate + H2O (R02036, EC 4.2.1.12). Catalysed by phosphogluconate dehydratase: AB870_15570, AB870_16900.
4. 2-Dehydro-3-deoxy-6-phospho-D-gluconate <=> D-Glyceraldehyde 3-phosphate + Pyruvate (R05605, EC 4.1.2.14). Catalysed by 2-dehydro-3-deoxyphosphogluconate aldolase / (4S)-4-hydroxy-2-oxoglutarate aldolase: AB870_15575.

Pentose phosphate pathway (Pentose phosphate cycle) (module M00004, partly present):
1. beta-D-Glucose 6-phosphate => D-Glucono-1,5-lactone 6-phosphate. Reaction R02736 (AB870_16905), as in step 1 of module M00008. Alternatively: beta-D-Glucose 6-phosphate + NAD+ <=> D-Glucono-1,5-lactone 6-phosphate + NADH + H+ (R10907, EC 1.1.1.363). Catalysed by glucose-6-phosphate 1-dehydrogenase: AB870_16905.
2. D-Glucono-1,5-lactone 6-phosphate => 6-Phospho-D-gluconate. Reaction R02035 (AB870_16910), as in step 2 of module M00008.
3. 6-Phospho-D-gluconate => D-Ribulose 5-phosphate. Reaction R01528 or R10221. No gene is listed for this step.
4. D-Ribulose 5-phosphate <=> D-Xylulose 5-phosphate. Reaction R01529 (AB870_08720), as in step 4 of module M00007.
5. From the product of step 3: D-Ribulose 5-phosphate <=> D-Ribose 5-phosphate. Reaction R01056 (AB870_20975), as in step 5 of module M00007.
6. D-Ribose 5-phosphate + D-Xylulose 5-phosphate <=> Sedoheptulose 7-phosphate + D-Glyceraldehyde 3-phosphate. Reaction R01641 (AB870_08195), as in step 3 of module M00007.
7. Sedoheptulose 7-phosphate + D-Glyceraldehyde 3-phosphate <=> D-Erythrose 4-phosphate + D-Fructose 6-phosphate. Reaction R08575 (AB870_20970), as in step 2 of module M00007.
8. D-Erythrose 4-phosphate + D-Xylulose 5-phosphate <=> D-Fructose 6-phosphate + D-Glyceraldehyde 3-phosphate. Reaction R01067 (AB870_08195), as in step 1 of module M00007.
9. D-Fructose 6-phosphate <=> alpha-D-Glucose 6-phosphate. alpha-D-Glucose 6-phosphate <=> D-Fructose 6-phosphate (R13199, EC 5.3.1.9). Catalysed by glucose-6-phosphate isomerase: AB870_00810.
10. alpha-D-Glucose 6-phosphate <=> beta-D-Glucose 6-phosphate (R02739, EC 5.3.1.9). Catalysed by glucose-6-phosphate isomerase: AB870_00810.

Further reactions:
- D-Fructose 1,6-bisphosphate <=> D-Glyceraldehyde 3-phosphate. D-Fructose 1,6-bisphosphate <=> Glycerone phosphate + D-Glyceraldehyde 3-phosphate (R01068, EC 4.1.2.13). Catalysed by fructose-bisphosphate aldolase, class II: AB870_05095.
- D-Ribose 5-phosphate <=> 5-Phospho-alpha-D-ribose 1-diphosphate. ATP + D-Ribose 5-phosphate <=> AMP + 5-Phospho-alpha-D-ribose 1-diphosphate (R01049, EC 2.7.6.1). Catalysed by ribose-phosphate pyrophosphokinase: AB870_14085.
- 2-Dehydro-3-deoxy-D-gluconate => 2-Dehydro-3-deoxy-6-phospho-D-gluconate. ATP + 2-Dehydro-3-deoxy-D-gluconate <=> ADP + 2-Dehydro-3-deoxy-6-phospho-D-gluconate (R01541, EC 2.7.1.45). Catalysed by 2-dehydro-3-deoxygluconokinase: AB870_01210.
- D-Fructose 1,6-bisphosphate => D-Fructose 6-phosphate. D-Fructose 1,6-bisphosphate + H2O <=> D-Fructose 6-phosphate + Orthophosphate (R00762, EC 3.1.3.11). Catalysed by fructose-1,6-bisphosphatase I: AB870_03985.
- alpha-D-Glucose 6-phosphate <=> beta-D-Fructose 6-phosphate (R02740, EC 5.3.1.9). Catalysed by glucose-6-phosphate isomerase: AB870_00810.
- D-Gluconic acid => 6-Phospho-D-gluconate. ATP + D-Gluconic acid <=> ADP + 6-Phospho-D-gluconate (R01737, EC 2.7.1.12). Catalysed by gluconokinase: AB870_15585.
- D-Gluconic acid <=> 2-Keto-D-gluconic acid. D-Gluconic acid + NADP+ <=> 2-Keto-D-gluconic acid + NADPH + H+ (R01739, EC 1.1.1.215). Catalysed by glyoxylate/hydroxypyruvate/2-ketogluconate reductase: AB870_07205, AB870_15560.
- D-Gluconic acid => 2-Keto-D-gluconic acid. D-Gluconic acid + FAD <=> 2-Keto-D-gluconic acid + FADH2 (R01741, EC 1.1.99.3). Catalysed by gluconate 2-dehydrogenase alpha chain: AB870_19035; gluconate 2-dehydrogenase gamma chain: AB870_19030; gluconate 2-dehydrogenase (acceptor) , cytochrome c subunit: AB870_19040.
- alpha-D-Ribose 1-phosphate <=> D-Ribose 5-phosphate (R01057, EC 5.4.2.2). Catalysed by phosphomannomutase / phosphoglucomutase: AB870_07700.
- beta-D-Glucose <=> D-Glucono-1,5-lactone. beta-D-Glucose + NAD+ <=> D-Glucono-1,5-lactone + NADH + H+ (R01520, EC 1.1.1.47). Catalysed by glucose 1-dehydrogenase: AB870_03360.
- beta-D-Glucose <=> D-Glucono-1,5-lactone. beta-D-Glucose + NADP+ <=> D-Glucono-1,5-lactone + NADPH + H+ (R01521, EC 1.1.1.47). Catalysed by glucose 1-dehydrogenase: AB870_03360.
- D-Ribose 1,5-bisphosphate => 5-Phospho-alpha-D-ribose 1-diphosphate. D-Ribose 1,5-bisphosphate + ATP <=> 5-Phospho-alpha-D-ribose 1-diphosphate + ADP (R06836, EC 2.7.4.23). Catalysed by ribose 1,5-bisphosphokinase: AB870_14255.

Compounds on the reference map, across all species:
Pyruvate; D-Glucose; D-Fructose 6-phosphate; D-Ribose 5-phosphate; D-Glyceraldehyde 3-phosphate; 5-Phospho-alpha-D-ribose 1-diphosphate; D-Ribose; 3-Phospho-D-glycerate; D-Glucono-1,5-lactone; D-Ribulose 5-phosphate; 2-Dehydro-3-deoxy-D-gluconate; beta-D-Glucose; D-Xylulose 5-phosphate; D-Gluconic acid; D-Glycerate; D-Erythrose 4-phosphate; 6-Phospho-D-gluconate; D-Fructose 1,6-bisphosphate; D-Glyceraldehyde; alpha-D-Ribose 1-phosphate; 2-Phospho-D-glycerate; alpha-D-Glucose 6-phosphate; 2-Deoxy-D-ribose 1-phosphate; 2-Deoxy-D-ribose 5-phosphate; D-Ribose 1,5-bisphosphate; beta-D-Glucose 6-phosphate; D-Ribulose 1,5-bisphosphate; 6-Phospho-2-dehydro-D-gluconate; D-Glucono-1,5-lactone 6-phosphate; Deoxyribose; Sedoheptulose; 2-Amino-2-deoxy-D-gluconate; 2-Dehydro-3-deoxy-6-phospho-D-gluconate; Sedoheptulose 7-phosphate; D-arabino-Hex-3-ulose 6-phosphate; 2-Keto-D-gluconic acid; D-Glucosaminate-6-phosphate

Modules complete in this genome:
- PRPP biosynthesis, ribose-5P => PRPP (M00005)
- Pentose phosphate pathway, non-oxidative phase, fructose-6P => ribose-5P (M00007)
- Entner-Doudoroff pathway, glucose-6P => glyceraldehyde-3P + pyruvate (M00008)

Related pathways:
- Glycolysis / Gluconeogenesis; Pentose and glucuronate interconversions; Galactose metabolism; Purine metabolism; Pyrimidine metabolism; Histidine metabolism; Glyoxylate and dicarboxylate metabolism; Vitamin B6 metabolism
